Cellular respiration > oxidative phosphorylation > cytochrome c reductase complex > peptidase component MPP heterodimer > subunit beta
Brassica napus, MapMan bin assignment (PLAZA 5.0)

Identifier: 2.4.3.3.2
Parent bin: Cellular respiration > oxidative phosphorylation > cytochrome c reductase complex > peptidase component MPP heterodimer

Genes assigned to this bin (4):
A05p44910, BNapus_Darmor_BZH_scaffold_113p00140, BNapus_Darmor_BZH_scaffold_97p00030, C09p75490
